PpGpp biosynthesis in Acidihalobacter prosperus

Class: Purine metabolism. Proteins placed by automatic annotation (unreviewed entries).

Sub-pathway: ppGpp from GDP
Step 1 of 1: guanosine-3',5'-bis(diphosphate) 3'-diphosphatase (EC 3.1.7.2). Genes: Thpro_022577 (A0A1A6C184)
  guanosine 3',5'-bis(diphosphate) + H2O = GDP + diphosphate + H(+) [RHEA:14253]
